One subsystem of AGORA2 Bacteroides fluxus YIT 12057, a genome-scale metabolic model of Bacteroides fluxus YIT 12057, version 2.01: 26 reactions and 14 genes.

1. dihydroxy-acid dehydratase (2,3-dihydroxy-3-methylbutanoate), EC 4.2.1.9
   (R)-2,3-Dihydroxy-3-methylbutanoate -> 3-methyl-2-oxobutanoate + H2O  (cytosol)
   Genes: 763034.3.1087.peg

2. 3-methyl-2-oxobutanoate synthase, EC 2.3.3.13, 4.1.3.12
   3-Carboxy-3-hydroxy-4-methylpentanoate + CoA + H+ <-> 3-methyl-2-oxobutanoate + Acetyl-CoA + H2O  (cytosol)
   Genes: 763034.3.86.peg

3. Valine Transaminase, EC 2.6.1.42, 2.6.1.6
   2-Oxoglutarate + L-valine <-> 3-methyl-2-oxobutanoate + L-glutamate  (cytosol)
   Genes: 763034.3.2316_18.peg

4. Isoleucine Transaminase, EC 2.6.1.42
   2-Oxoglutarate + L-isoleucine <-> 3-methyl-2-oxopentanoate + L-glutamate  (cytosol)
   Genes: 763034.3.2316_18.peg

5. 2-oxoisovalerate dehydrogenase (acylating; 3-methyl-2-oxopentanoate), EC 1.2.1.25
   3-methyl-2-oxopentanoate + CoA + NAD+ -> 2-methylbutanoyl-CoA(4-) + CO2 + NADH  (cytosol)

6. Leucine Transaminase, EC 2.6.1.42, 2.6.1.6, 2.6.1.67
   2-Oxoglutarate + L-leucine <-> 4-methyl-2-oxopentanoate + L-glutamate  (cytosol)
   Genes: 763034.3.2316_18.peg

7. 2-oxoisovalerate dehydrogenase (acylating; 4-methyl-2-oxopentaoate), EC 1.2.1.25
   4-methyl-2-oxopentanoate + CoA + NAD+ <-> CO2 + Isovaleryl-CoA + NADH  (cytosol)

8. citramalate synthase
   Acetyl-CoA + H2O + Pyruvate -> (R)-2-Methylmalate + CoA + H+  (cytosol)
   Genes: 763034.3.89.peg

9. (2R,3S)-3-methylmalate:NAD+ oxidoreductase
   D-erythro-3-Methylmalate + NAD+ -> 2-Oxobutanoate + CO2 + NADH  (cytosol)
   Genes: 763034.3.91.peg

10. (S)-2-Aceto-2-hydroxybutanoate pyruvate-lyase (carboxylating), EC 2.2.1.6
   2-Oxobutanoate + Hydroxy ethyl Thiamin diphosphate <-> (S)-2-Aceto-2-hydroxybutanoate + Thiamine diphosphate  (cytosol)
   Genes: 763034.3.1088_6.peg or 763034.3.1089_7.peg

11. (S)-2-Aceto-2-hydroxybutanoate isomerase, EC 1.1.1.86, 5.4.99.3
   (S)-2-Aceto-2-hydroxybutanoate <-> (R)-3-Hydroxy-3-methyl-2-oxopentanoate  (cytosol)
   Genes: g.3281.peg.80 or g.3281.peg.80

12. (R)-2,3-Dihydroxy-3-methylpentanoate:NADP+ oxidoreductase, EC 1.1.1.86
   (R)-2,3-Dihydroxy-3-methylpentanoate + NADP+ <-> (R)-3-Hydroxy-3-methyl-2-oxopentanoate + H+ + NADPH  (cytosol)
   Genes: g.3281.peg.80 or g.3281.peg.80

13. ketol-acid reductoisomerase (2-Acetolactate), EC 1.1.1.86
   (S)-2-Aceto-2-hydroxybutanoate + H+ + NADPH <-> (R)-2,3-Dihydroxy-3-methylpentanoate + NADP+  (cytosol)
   Genes: 763034.3.1091.peg

14. Dihydroxy-acid dehydratase (2,3-dihydroxy-3-methylpentanoate), EC 4.2.1.9
   (R)-2,3-Dihydroxy-3-methylpentanoate -> 3-methyl-2-oxopentanoate + H2O  (cytosol)
   Genes: 763034.3.1087.peg

15. pyruvatethiamin diphosphate acetaldehydetransferase, EC 2.2.1.6
   H+ + Pyruvate + Thiamine diphosphate -> CO2 + Hydroxy ethyl Thiamin diphosphate  (cytosol)
   Genes: 763034.3.peg.1088 or 763034.3.peg.1089

16. 2-Acetolactate pyruvate-lyase (carboxylating), EC 2.2.1.6
   (S)-2-Acetolactate + Thiamine diphosphate <-> Hydroxy ethyl Thiamin diphosphate + Pyruvate  (cytosol)
   Genes: 763034.3.1088_6.peg or 763034.3.1089_7.peg

17. 3-isopropylmalate dehydrogenase (EC 1.1.1.85)
   3-Carboxy-2-hydroxy-4-methylpentanoate + NAD+ <-> 3-Carboxy-4-methyl-2-oxopentanoate + H+ + NADH  (cytosol)
   Genes: 763034.3.91.peg

18. 2-Oxo-4-methyl-3-carboxypentanoate decarboxylation, EC 1.1.1.85
   3-Carboxy-4-methyl-2-oxopentanoate + H+ -> 4-methyl-2-oxopentanoate + CO2  (cytosol)

19. 3-isopropylmalate dehydratase, EC 4.2.1.33
   3-Carboxy-2-hydroxy-4-methylpentanoate <-> 2-Isopropylmaleate + H2O  (cytosol)
   Genes: 763034.3.87_15.peg or 763034.3.88_16.peg

20. 2-isopropylmalate hydratase, EC 4.2.1.33
   2-Isopropylmaleate + H2O <-> 3-Carboxy-3-hydroxy-4-methylpentanoate  (cytosol)
   Genes: 763034.3.87_15.peg or 763034.3.88_16.peg

21. ketol-acid reductoisomerase (2,3-dihydroxy-3-methylbutanoate), EC 1.1.1.86
   (R)-2,3-Dihydroxy-3-methylbutanoate + NADP+ <-> (S)-2-Acetolactate + H+ + NADPH  (cytosol)
   Genes: 763034.3.1091.peg

22. (S)-2-Acetolactate isomerase, EC 5.4.99.3, 1.1.1.86
   (S)-2-Acetolactate <-> 2-Oxo-3-hydroxyisovalerate  (cytosol)
   Genes: 763034.3.1091.peg

23. ketol-acid reductoisomerase (2,3-dihydroxy-3-methylbutanoate), EC 1.1.1.86
   (R)-2,3-Dihydroxy-3-methylbutanoate + NADP+ <-> 2-Oxo-3-hydroxyisovalerate + H+ + NADPH  (cytosol)
   Genes: 763034.3.1091.peg

24. Leucine oxidation by gut bacteria
   2 H2O + 3 L-leucine -> CO2 + 2 Isocaproate + Isovalerate, 3-Methylbutanoate + 3 Ammonium  (cytosol)

25. Methylmalonyl Coenzyme A Decarboxylase, EC 4.1.1.9
   H+ + (S)-methylmalonyl-CoA(5-) -> CO2 + Propanoyl-CoA  (cytosol)
   Genes: g.3281.peg.719

26. Valine oxidation by gut bacteria
   4 H2O + 5 L-valine -> CO2 + H+ + 6 Isobutyrate, 2-Methylpropanoate + 5 Ammonium  (cytosol)

Genes: g.3281.peg.80, 763034.3.86.peg, 763034.3.1088_6.peg, 763034.3.1089_7.peg, 763034.3.peg.1088, 763034.3.peg.1089, 763034.3.1091.peg, 763034.3.89.peg, 763034.3.1087.peg, 763034.3.2316_18.peg, 763034.3.91.peg, 763034.3.87_15.peg, 763034.3.88_16.peg, g.3281.peg.719

Subsystem: Valine, leucine, and isoleucine metabolism